Organism: Acinetobacter baumannii. Proteins placed by automatic annotation (unreviewed entries).

Member: thymidylate synthase (EC 2.1.1.45). Genes: thyA (ABUW_3420, V5VIF5)
  dUMP + (6R)-5,10-methylene-5,6,7,8-tetrahydrofolate = 7,8-dihydrofolate + dTMP [RHEA:12104]

Pathway: dTTP biosynthesis (pyrimidine metabolism) in Acinetobacter baumannii.
